Arginine biosynthesis in Fervidibacillus albus MEBiC13591

Genome GCF_026547225.1 (Bacilli); 3 of 12 orthologous groups present.

- ArgA, N-acetylglutamate synthase (COG1246; EC 2.3.1.1): OE104_RS11110 (WP_275416920.1, 143 aa), OE104_RS13685 (WP_275417343.1, 162 aa)
  L-glutamate + acetyl-CoA = N-acetyl-L-glutamate + CoA + H(+)
- ArgD, Acetylornithine aminotransferase (COG4992; EC 2.6.1.11;EC 2.6.1.17): OE104_RS01230 (WP_275417806.1, 403 aa)
  N(2)-acetyl-L-ornithine + 2-oxoglutarate = N-acetyl-L-glutamate 5-semialdehyde + L-glutamate; N-succinyl-(2S,6S)-2,6-diaminopimelate + 2-oxoglutarate = (S)-2-succinylamino-6-oxoheptanedioate + L-glutamate
- ArgE, Acetylornithine deacetylase (COG0624; EC 3.5.1.16): OE104_RS00275 (WP_275417636.1, 418 aa), OE104_RS01660 (WP_275417861.1, 472 aa), OE104_RS06130 (WP_275418698.1, 459 aa), OE104_RS08135 (WP_275416394.1, 483 aa)
  N(2)-acetyl-L-ornithine + H2O = L-ornithine + acetate
Not found in this genome: ArgJ (COG1364), ArgB (COG0548), ArgC (COG0002), ArgD (COG0160), CarA (COG0505), CarB (COG0458), ArgF (COG0078), ArgG (COG0137), ArgH (COG0165)
